Organism: Gryllotalpicola protaetiae. Proteins placed by automatic annotation (unreviewed entries).

Sub-pathway: XMP from IMP
Step 1 of 1: IMP dehydrogenase (EC 1.1.1.205). Genes: guaB (D7I44_04945, A0A387BFY0)
  IMP + NAD(+) + H2O = XMP + NADH + H(+) [RHEA:11708]

Pathway: XMP biosynthesis via de novo pathway (purine metabolism) in Gryllotalpicola protaetiae.
